Organism: Beta vulgaris
Source: MapMan bin assignment (PLAZA 5.0)

Glutamate family (38):
EL10Ac1g00076, EL10Ac1g00099, EL10Ac1g00972, EL10Ac1g01312, EL10Ac1g01427, EL10Ac1g01621, EL10Ac1g01638, EL10Ac2g03194, EL10Ac2g03195, EL10Ac2g04001, EL10Ac2g04689, EL10Ac3g05924, EL10Ac3g06682, EL10Ac3g07192, EL10Ac4g09012, EL10Ac4g09117, EL10Ac4g10006, EL10Ac5g11038, EL10Ac5g12130, EL10Ac6g13788, EL10Ac6g14061, EL10Ac6g15386, EL10Ac6g15387, EL10Ac6g15389, EL10Ac6g15613,
EL10Ac7g16883, EL10Ac7g17097, EL10Ac7g17447, EL10Ac8g18791, EL10Ac8g19479, EL10Ac8g19596, EL10Ac8g19645, EL10Ac8g19928, EL10Ac8g20417, EL10Ac9g21472, EL10Ac9g21691, EL10Ac9g21850, EL10Ac9g22651

Aspartate family (48):
EL10Ac6g14943, EL10Ac8g19134, EL10Ac4g10172, EL10Ac7g15845, EL10Ac2g02395, EL10Ac4g07703, EL10Ac3g05151, EL10Ac8g18353, EL10Ac5g11406, EL10Ac5g11187, EL10Ac2g03801, EL10Ac9g21697, EL10Ac9g21189, EL10Ac2g02842, EL10Ac1g00620, EL10Ac3g06773, EL10As7g23783, EL10Ac9g22894, EL10Ac9g22864, EL10Ac9g21458, EL10Ac7g16195, EL10Ac9g20918, EL10Ac7g16402, EL10Ac3g06508, EL10Ac7g16244,
EL10Ac3g06138, EL10Ac6g13735, EL10Ac5g12428, EL10Ac4g08198, EL10Ac6g15103, EL10Ac4g07805, EL10Ac8g18518, EL10Ac1g02335, EL10Ac6g13966, EL10Ac6g14412, EL10Ac3g07205, EL10Ac7g17640, EL10Ac6g13597, EL10Ac5g10523, EL10Ac9g21537, EL10Ac9g22264, EL10Ac6g14413, EL10Ac5g11755, EL10Ac8g18354, EL10Ac4g10038, EL10Ac2g03004, EL10Ac3g05392, EL10Ac8g19040

Pyruvate family (16):
EL10Ac3g06677, EL10Ac8g18354, EL10Ac8g18353, EL10Ac3g06112, EL10Ac9g22894, EL10Ac1g02335, EL10Ac5g12362, EL10Ac9g21856, EL10Ac5g11406, EL10Ac5g12363, EL10Ac6g14943, EL10Ac3g06138, EL10Ac4g07703, EL10Ac9g20918, EL10Ac4g10038, EL10Ac7g16494

Serine family (11):
EL10Ac8g18666, EL10Ac6g15469, EL10Ac4g07608, EL10Ac3g07453, EL10Ac4g08422, EL10Ac9g22288, EL10Ac6g14068, EL10Ac8g19460, EL10Ac1g02367, EL10Ac4g08421, EL10Ac3g06105

Shikimate family (31):
EL10As9g23925, EL10Ac2g02995, EL10Ac8g20071, EL10Ac2g03039, EL10Ac8g18774, EL10Ac5g10728, EL10Ac3g07448, EL10Ac3g06401, EL10Ac5g11501, EL10Ac4g07905, EL10Ac2g04113, EL10Ac5g10468, EL10Ac1g02124, EL10Ac9g21508, EL10Ac7g16148, EL10Ac4g09572, EL10Ac1g00874, EL10Ac1g01166, EL10Ac6g15457, EL10Ac9g22412, EL10Ac9g22407, EL10Ac7g16145, EL10Ac9g21086, EL10Ac6g13583, EL10Ac8g18773,
EL10Ac2g04609, EL10Ac2g03249, EL10Ac6g15523, EL10Ac2g04021, EL10Ac4g09262, EL10Ac8g19201

MapMan bin: Amino acid metabolism > biosynthesis
Identifier: 4.1
Parent bin: Amino acid metabolism
Child terms with annotated genes: Amino acid metabolism > biosynthesis > glutamate family (38); Amino acid metabolism > biosynthesis > aspartate family (48); Amino acid metabolism > biosynthesis > pyruvate family (16); Amino acid metabolism > biosynthesis > serine family (11); Amino acid metabolism > biosynthesis > shikimate family (31)
